FMN biosynthesis in Gordonia alkanivorans CGMCC 6845

Class: Cofactor biosynthesis. Proteins placed by automatic annotation (unreviewed entries).

Sub-pathway: FMN from riboflavin (ATP route)
Step 1 of 1: riboflavin kinase (EC 2.7.1.26); FAD synthase (EC 2.7.7.2). Genes: V525_05530 (W9DLE6)
  riboflavin + ATP = FMN + ADP + H(+) [RHEA:14357]
  FMN + ATP + H(+) = FAD + diphosphate [RHEA:17237]
